Phenylalanine, tyrosine and tryptophan biosynthesis in Maribacter sp. HTCC2170
Subsystem of KBase model GCF_000153165.2, a genome-scale metabolic model of Maribacter sp. HTCC2170. It holds 19 reactions and 17 genes.
The model file names no subsystems; reactions are grouped by the subsystem or pathway that their identifiers have in BiGG, VMH, KEGG or MetaCyc, so a group may be only a fragment of its pathway.

1. ATP:shikimate 3-phosphotransferase, EC 2.7.1.71
   ATP + Shikimate <-> ADP + H+ + 3-phosphoshikimate  (cytosol)
   Genes: FB2170_RS01475

2. Phosphoenolpyruvate:3-phosphoshikimate 5-O-(1-carboxyvinyl)-transferase, EC 2.5.1.19
   Phosphoenolpyruvate + 3-phosphoshikimate <-> Phosphate + 5-O--1-Carboxyvinyl-3-phosphoshikimate  (cytosol)
   Genes: FB2170_RS00950

3. 5-O-(1-Carboxyvinyl)-3-phosphoshikimate phosphate-lyase (chorismate-forming), EC 4.2.3.5
   5-O--1-Carboxyvinyl-3-phosphoshikimate -> Phosphate + Chorismate  (cytosol)
   Genes: FB2170_RS12990

4. Chorismate pyruvate-lyase (amino-accepting), EC 4.1.3.27
   L-Glutamine + Chorismate -> Pyruvate + L-Glutamate + H+ + Anthranilate  (cytosol)
   Genes: FB2170_RS00180 and FB2170_RS00175

5. N-(5-Phospho-D-ribosyl)anthranilate:pyrophosphate phosphoribosyl-transferase, EC 2.4.2.18
   Anthranilate + PRPP -> PPi + H+ + N-5-phosphoribosyl-anthranilate  (cytosol)
   Genes: FB2170_RS00185

6. N-(5-Phospho-beta-D-ribosyl)anthranilate ketol-isomerase, EC 5.3.1.24
   N-5-phosphoribosyl-anthranilate <-> 1-(2-carboxyphenylamino)-1-deoxyribulose 5-phosphate  (cytosol)
   Genes: FB2170_RS00195

7. 1-(2-Carboxyphenylamino)-1-deoxy-D-ribulose-5-phosphate carboxy-lyase(cyclizing), EC 4.1.1.48
   H+ + 1-(2-carboxyphenylamino)-1-deoxyribulose 5-phosphate -> H2O + CO2 + Indoleglycerol phosphate  (cytosol)
   Genes: FB2170_RS00190

8. (1S,2R)-1-C-(indol-3-yl)glycerol 3-phosphate D-glyceraldehyde-3-phosphate-lyase, EC 4.1.2.8, 4.2.1.20
   Indoleglycerol phosphate <-> Glyceraldehyde3-phosphate + indol  (cytosol)
   Genes: FB2170_RS00200 and FB2170_RS00205

9. L-serine hydro-lyase (adding indole; L-tryptophan-forming), EC 4.2.1.122, 4.2.1.20
   L-Serine + indol -> H2O + L-Tryptophan  (cytosol)
   Genes: FB2170_RS00200 and FB2170_RS00205

10. chorismate pyruvate-lyase (amino-accepting; anthranilate-forming), EC 4.1.3.27
   NH3 + Chorismate -> H2O + Pyruvate + H+ + Anthranilate  (cytosol)
   Genes: FB2170_RS00180 and FB2170_RS00175

11. Chorismate pyruvatemutase, EC 5.4.99.5
   Chorismate -> Prephenate  (cytosol)

12. Prephenate:NAD+ oxidoreductase(decarboxylating), EC 1.3.1.12
   NAD + Prephenate -> NADH + CO2 + p-hydroxyphenylpyruvate  (cytosol)
   Genes: FB2170_RS00990

13. Prephenate:NADP+ oxidoreductase(decarboxylating), EC 1.3.1.13
   NADP + Prephenate -> NADPH + CO2 + p-hydroxyphenylpyruvate  (cytosol)
   Genes: FB2170_RS00990

14. prephenate hydro-lyase (decarboxylating; phenylpyruvate-forming), EC 4.2.1.51, 4.2.1.91
   H+ + Prephenate -> H2O + CO2 + Phenylpyruvate  (cytosol)
   Genes: FB2170_RS01000

15. L-arogenate:2-oxoglutarate aminotransferase, EC 2.6.1.57, 2.6.1.78
   Oxaloacetate + Pretyrosine <-> L-Aspartate + Prephenate  (cytosol)
   Genes: FB2170_RS00995

16. Shikimate:NADP+ 3-oxidoreductase, EC 1.1.1.25, 1.1.1.282
   NADP + Shikimate <-> NADPH + H+ + 3-Dehydroshikimate  (cytosol)
   Genes: FB2170_RS10325

17. Phosphoenolpyruvate:D-erythrose-4-phosphate C-(1-carboxyvinyl)transferase (phosphate hydrolysing, 2-carboxy-2-oxoethyl-forming), EC 2.5.1.54, 4.1.2.15
   H2O + Phosphoenolpyruvate + D-Erythrose4-phosphate -> Phosphate + DAHP  (cytosol)
   Genes: FB2170_RS00985

18. 2-Dehydro-3-deoxy-D-arabino-heptonate 7-phosphate phosphate-lyase (cyclyzing), EC 4.2.3.4
   DAHP -> Phosphate + 5-Dehydroquinate  (cytosol)
   Genes: FB2170_RS11885

19. 3-Dehydroquinate hydro-lyase, EC 4.2.1.10
   5-Dehydroquinate -> H2O + 3-Dehydroshikimate  (cytosol)
   Genes: FB2170_RS16305